A KEGG organism pathway
Organism: Paenibacillus vortex (Prokaryotes > Bacteria > Bacilli > Paenibacillus)
Projected from a reference pathway through KEGG orthologs, so not all of it need apply to this organism.

Genes:
  PVOR_12085: type III restriction protein res subunit [K10843; EC 5.6.2.4]
  PVOR_00220: DEAD_2 domain protein [K10844; EC 5.6.2.3]

The pathway described above: Basal transcription factors - Paenibacillus vortex
KEGG pathway pvo03022
Class: Genetic Information Processing > Transcription
